# Solute transport > carrier-mediated transport > MFS superfamily > DHA-1 family > phosphate transporter (PHT5)

Organism: Cucumis sativus
Source: MapMan bin assignment (MapMan store resource 536)

Genes assigned to this bin (2):
- csav3_5g003300
- csav3_6g005890

Identifier: 24.2.2.2.3
Parent bin: Solute transport > carrier-mediated transport > MFS superfamily > DHA-1 family
